Lipoprotein biosynthesis (diacylglyceryl transfer) in Leptospira fletcheri

Class: Protein modification. Proteins placed by automatic annotation (unreviewed entries).

Member: phosphatidylglycerol--prolipoprotein diacylglyceryl transferase (EC 2.5.1.145). Genes: lgt (EHO60_11600, A0A4R9GE08)
  L-cysteinyl-[prolipoprotein] + a 1,2-diacyl-sn-glycero-3-phospho-(1'-sn-glycerol) = an S-1,2-diacyl-sn-glyceryl-L-cysteinyl-[prolipoprotein] + sn-glycerol 1-phosphate + H(+) [RHEA:56712]
